Multi-process regulation > ppGpp (hyperphosphorylated guanylate) signalling > ppGpp synthetase (CRSH)
Spirodela polyrhiza, MapMan bin assignment (MapMan store resource 545)

Identifier: 27.13.1
Parent bin: Multi-process regulation > ppGpp (hyperphosphorylated guanylate) signalling

Genes assigned to this bin (1):
- spipo6g0031500
